EMBL GEMs Cesiribacter andamanensis AMV16: Histidine metabolism
Organism: Cesiribacter andamanensis AMV16
13 reactions and 13 genes.
The model file names no subsystems; reactions are grouped by the subsystem or pathway that their identifiers have in BiGG, VMH, KEGG or MetaCyc, so a group may be only a fragment of its pathway.

reaction | equation | compartment | EC | gene rule | PMID
Formimidoylglutamase | H+ + H2O + N-Formimidoyl-L-glutamate => L-Glutamate + Formamide | cytosol | 3.5.3.8 | WP_009195754.1 or WP_009196639.1 | -
Histidinol-phosphate transaminase | L-Glutamate + 3-(Imidazol-4-yl)-2-oxopropyl phosphate => 2-Oxoglutarate + L-Histidinol phosphate | cytosol | 2.6.1.9 | WP_009193524.1 | -
Histidinol-phosphatase | H2O + L-Histidinol phosphate => L-Histidinol + Phosphate | cytosol | 3.1.3.15 | WP_009193525.1 or WP_009194512.1 | -
Histidinol dehydrogenase | H2O + L-Histidinol + 2 NAD+ => 3 H+ + L-Histidine + 2 NADH | cytosol | 1.1.1.23 | WP_009193523.1 | -
Histidase r | L-Histidine => Ammonium + Urocanate | cytosol | 4.3.1.3 | - | -
Urocanase | H2O + Urocanate => 4-Imidazolone-5-propanoate | cytosol | 4.2.1.49 | WP_040397618.1 | -
Phosphoribosylpyrophosphate synthetase | ATP + Alpha-D-Ribose 5-phosphate <=> AMP + H+ + 5-Phospho-alpha-D-ribose 1-diphosphate | cytosol | 2.7.6.1 | WP_009195450.1 | -
ATP phosphoribosyltransferase | ATP + 5-Phospho-alpha-D-ribose 1-diphosphate => Diphosphate + 1-(5-Phosphoribosyl)-ATP | cytosol | 2.4.2.17 | WP_009193522.1 | -
Phosphoribosyl-ATP pyrophosphatase | H2O + 1-(5-Phosphoribosyl)-ATP => H+ + Diphosphate + 1-(5-Phosphoribosyl)-AMP | cytosol | 3.6.1.31 | WP_009194877.1 | -
Phosphoribosyl-AMP cyclohydrolase | H2O + 1-(5-Phosphoribosyl)-AMP => 1-(5-Phosphoribosyl)-5-[(5-phosphoribosylamino)methylideneamino]imidazole-4-carboxamide | cytosol | 3.5.4.19 | WP_009194877.1 | -
1-(5-phosphoribosyl)-5-[(5-phosphoribosylamino)methylideneamino)imidazole-4-carboxamide isomerase | 1-(5-Phosphoribosyl)-5-[(5-phosphoribosylamino)methylideneamino]imidazole-4-carboxamide <=> 5-[(5-phospho-1-deoxyribulos-1-ylamino)methylideneamino]-1-(5-phosphoribosyl)imidazole-4-carboxamide | cytosol | 5.3.1.16 | WP_009194875.1 or WP_009196099.1 | -
Imidazole-glycerol-3-phosphate synthase | L-Glutamine + 5-[(5-phospho-1-deoxyribulos-1-ylamino)methylideneamino]-1-(5-phosphoribosyl)imidazole-4-carboxamide => 5-Amino-1-(5-Phospho-D-ribosyl)imidazole-4-carboxamide + D-erythro-1-(Imidazol-4-yl)glycerol 3-phosphate + L-Glutamate + H+ | cytosol | 4.1.3.- | WP_009194876.1 | -
Imidazoleglycerol-phosphate dehydratase | D-erythro-1-(Imidazol-4-yl)glycerol 3-phosphate => H2O + 3-(Imidazol-4-yl)-2-oxopropyl phosphate | cytosol | 4.2.1.19 | WP_009193525.1 | -

Genes: WP_009193522.1, WP_009195754.1, WP_009196639.1, WP_009193523.1, WP_009193525.1, WP_009194512.1, WP_009193524.1, WP_009194876.1, WP_009194877.1, WP_009194875.1, WP_009196099.1, WP_009195450.1, WP_040397618.1